Valine, leucine, and isoleucine metabolism in Acetobacter persici TMW2 1084
Subsystem of EMBL GEMs Acetobacter persici TMW2 1084, a genome-scale metabolic model of Acetobacter persici TMW2 1084. It holds 15 reactions and 12 genes.
The model file names no subsystems; reactions are grouped by the subsystem or pathway that their identifiers have in BiGG, VMH, KEGG or MetaCyc, so a group may be only a fragment of its pathway.

1. Acetolactate synthase, EC 2.2.1.6
   H+ + 2 Pyruvate => (S)-2-Acetolactate + CO2  (cytosol)
   Genes: WP_077930461.1 or (ilvN [WP_025828340_1] and WP_077931297.1)

2. Ketol-acid reductoisomerase (2,3-dihydroxy-3-methylbutanoate), EC 1.1.1.86
   (R)-2,3-Dihydroxy-3-methylbutanoate + NADP+ <=> (S)-2-Acetolactate + H+ + NADPH  (cytosol)
   Genes: ilvC [WP_077931821_1]

3. Dihydroxy-acid dehydratase (2,3-dihydroxy-3-methylbutanoate), EC 4.2.1.9
   (R)-2,3-Dihydroxy-3-methylbutanoate => 3-Methyl-2-oxobutanoate + H2O  (cytosol)
   Genes: WP_077930624.1

4. 2-isopropylmalate synthase, EC 2.3.3.13
   3-Methyl-2-oxobutanoate + Acetyl-CoA + H2O => 3-Carboxy-3-hydroxy-4-methylpentanoate + CoA + H+  (cytosol)
   Genes: WP_077930813.1

5. 2-isopropylmalate hydratase, EC 4.2.1.33
   2-Isopropylmaleate + H2O <=> 3-Carboxy-3-hydroxy-4-methylpentanoate  (cytosol)
   Genes: leuD [WP_077931416_1]

6. Valine transaminase, EC 2.6.1.6
   2-Oxoglutarate + L-Valine <=> 3-Methyl-2-oxobutanoate + L-Glutamate  (cytosol)
   Genes: WP_077931210.1 or WP_077931279.1

7. Isoleucine transaminase, EC 2.6.1.42
   2-Oxoglutarate + L-Isoleucine <=> (S)-3-Methyl-2-oxopentanoate + L-Glutamate  (cytosol)
   Genes: WP_077931210.1 or WP_077931279.1

8. Leucine transaminase, EC 2.6.1.67
   2-Oxoglutarate + L-Leucine <=> 4-Methyl-2-oxopentanoate + L-Glutamate  (cytosol)
   Genes: WP_077931210.1 or WP_077931279.1

9. 3-isopropylmalate dehydrogenase, EC 1.1.1.85
   3-Carboxy-2-hydroxy-4-methylpentanoate + NAD+ => 3-Carboxy-4-methyl-2-oxopentanoate + H+ + NADH  (cytosol)
   Genes: WP_025825867.1

10. 2-Oxo-4-methyl-3-carboxypentanoate decarboxylation, EC 1.1.1.85
   3-Carboxy-4-methyl-2-oxopentanoate + H+ => 4-Methyl-2-oxopentanoate + CO2  (cytosol)
   Genes: none (spontaneous)

11. 3-isopropylmalate dehydratase, EC 4.2.1.33
   3-Carboxy-2-hydroxy-4-methylpentanoate <=> 2-Isopropylmaleate + H2O  (cytosol)
   Genes: leuD [WP_077931416_1]

12. L-threonine deaminase, EC 4.3.1.19
   L-Threonine => 2-Oxobutanoate + Ammonium  (cytosol)
   Genes: JK199_RS04455 [WP_077930098_1] or WP_077930148.1

13. 2-aceto-2-hydroxybutanoate synthase, EC 2.2.1.6
   2-Oxobutanoate + H+ + Pyruvate => (S)-2-Aceto-2-hydroxybutanoate + CO2  (cytosol)
   Genes: WP_077930461.1 or (ilvN [WP_025828340_1] and WP_077931297.1)

14. Ketol-acid reductoisomerase (2-Acetolactate), EC 1.1.1.86
   (S)-2-Aceto-2-hydroxybutanoate + H+ + NADPH <=> (R)-2,3-Dihydroxy-3-methylpentanoate + NADP+  (cytosol)
   Genes: ilvC [WP_077931821_1]

15. Dihydroxy-acid dehydratase (2,3-dihydroxy-3-methylpentanoate), EC 4.2.1.9
   (R)-2,3-Dihydroxy-3-methylpentanoate => (S)-3-Methyl-2-oxopentanoate + H2O  (cytosol)
   Genes: WP_077930624.1